Organism: Paracoccidioides lutzii. Proteins placed by automatic annotation (unreviewed entries).

Other members. Genes: PAAG_01301 (C1GS06), PAAG_01798 (C1GTF3)

Pathway: cellulose degradation (glycan metabolism) in Paracoccidioides lutzii.
